ARCK1
Organism: Arabidopsis thaliana

Ligands in cell-cell communication lists:
- AT5G10760: listed by PlantPhoneDB; from STRING
- EP1: listed by PlantPhoneDB; from STRING
- PNP-A: listed by PlantPhoneDB; from STRING